A KEGG organism pathway
Organism: Pelodictyon phaeoclathratiforme (Prokaryotes > Bacteria > Chlorobiota > Pelodictyon)
Derived from the reference map by orthology, which does not show that the pathway is active here.

[Genes]
* Ppha_0309: preprotein translocase, SecY subunit [K03076]
* Ppha_2685: preprotein translocase, SecE subunit [K03073]
* Ppha_2085: preprotein translocase, SecG subunit [K03075]
* Ppha_0014: protein-export membrane protein SecF [K03074]
* Ppha_0013: protein-export membrane protein SecD [K12257]
* Ppha_0219: preprotein translocase, YajC subunit [K03210]
* Ppha_2921: 60 kDa inner membrane insertion protein [K03217]
* Ppha_1311: preprotein translocase, SecA subunit [K03070; EC 7.4.2.8]
* Ppha_1493: signal recognition particle protein [K03106; EC 3.6.5.4]
* Ppha_2611: signal recognition particle-docking protein FtsY [K03110]
* Ppha_1521: arsenite-activated ATPase ArsA [K01551; EC 7.3.2.7, 7.3.-.-]
* Ppha_2215: arsenite-activated ATPase ArsA [K01551; EC 7.3.2.7, 7.3.-.-]
* Ppha_2570: Arsenite-transporting ATPase [K01551; EC 7.3.2.7, 7.3.-.-]
* Ppha_2574: arsenite-activated ATPase ArsA [K01551; EC 7.3.2.7, 7.3.-.-]
* Ppha_2756: arsenite-activated ATPase ArsA [K01551; EC 7.3.2.7, 7.3.-.-]
* Ppha_0702: twin-arginine translocation protein, TatA/E family subunit [K03116]
* Ppha_1535: Sec-independent protein translocase, TatC subunit [K03118]
* Ppha_1785: signal peptidase I [K03100; EC 3.4.21.89]
* Ppha_2067: lipoprotein signal peptidase [K03101; EC 3.4.23.36]

The pathway described above: Protein export - Pelodictyon phaeoclathratiforme
KEGG pathway pph03060
Class: Genetic Information Processing > Folding, sorting and degradation
